# Cell cycle organisation > cell cycle control > cyclin-dependent regulation > cyclin activities > cyclin (CYCB)

Organism: Schrenkiella parvula
Source: MapMan bin assignment (PLAZA 5.0)

Genes assigned to this bin (9):
Sp3g30950, Sp1g14520, Sp6g36740, Sp7g35170, Sp4g08740, Sp3g09760, Sp7g33390, Sp5g31450, Sp1g18300

Identifier: 13.1.1.1.2
Parent bin: Cell cycle organisation > cell cycle control > cyclin-dependent regulation > cyclin activities
